MapMan bin: Lipid metabolism > fatty acid biosynthesis > acetyl-CoA carboxylation > polymeric acetyl-CoA carboxylase complex > carboxyltransferase subunit alpha
Species: Quercus lobata
Database: MapMan bin assignment (PLAZA 5.0)
Identifier: 5.1.3.2.1
Parent bin: Lipid metabolism > fatty acid biosynthesis > acetyl-CoA carboxylation > polymeric acetyl-CoA carboxylase complex

Genes assigned to this bin (1):
- QL08p049488
